One subsystem of 1380685.3 (emmamglass/ProbioticsAndWomensHealth), a genome-scale metabolic model of Kroppenstedtia pulmonis: 4 reactions and 5 genes.
The model file names no subsystems; reactions are grouped by the subsystem or pathway that their identifiers have in BiGG, VMH, KEGG or MetaCyc, so a group may be only a fragment of its pathway.
The model names genes by KEGG entries, such as kpul:GXN76_06095. These are probably homologs, not this organism's own genes.

1. UDP-N-acetylmuramate:L-alanine ligase (ADP-forming), EC 6.3.2.8
   UDP-MurNAc + ATP + L-Alanine => UDP-N-acetylmuramoyl-L-alanine + ADP + Phosphate + H+  (cytosol)
   Genes: kpul:GXN76_06095

2. UDP-N-acetylmuramoyl-L-alanine:D-glutamate ligase(ADP-forming), EC 6.3.2.9
   UDP-N-acetylmuramoyl-L-alanine + ATP + D-Glutamate => UDP-N-acetylmuramoyl-L-alanyl-D-glutamate + ADP + Phosphate + H+  (cytosol)
   Genes: kpul:GXN76_09980

3. D-Glutamine amidohydrolase, EC 3.5.1.2, 3.5.1.35, 3.5.1.38
   D-Glutamine + H2O => NH3 + D-Glutamate  (cytosol)
   Genes: kpul:GXN76_12480 or kpul:GXN76_10410

4. Glutamate Racemase, EC 5.1.1.3
   L-Glutamate <=> D-Glutamate  (cytosol)
   Genes: kpul:GXN76_05925

Subsystem: D-Glutamine and D-glutamate metabolism